One subsystem of ecModel_batch_improved (Yeast-Species-GEMs, ec_Dekkera_bruxellensis_GEM), a genome-scale metabolic model of Brettanomyces bruxellensis: 7 reactions and 3 genes.

reaction | equation | compartment | EC | gene rule | PMID
2-aceto-2-hydroxybutanoate synthase (arm) | 2-oxobutanoate + H+ + pyruvate -> pmet_r_0016 | mitochondrion | - | (A0A3F2XZB1_DEKBR and A0A3F2Y878_DEKBR) or A0A3F2Y878_DEKBR | -
2-aceto-2-hydroxybutanoate synthase (No1) | pmet_r_0016 [mitochondrion] + 2.2957e-06 prot_A0A3F2XZB1 [cytoplasm] + 2.2957e-06 prot_A0A3F2Y878 [cytoplasm] -> (S)-2-acetyl-2-hydroxybutanoate [mitochondrion] + CO2 [mitochondrion] | several | - | A0A3F2XZB1_DEKBR and A0A3F2Y878_DEKBR | -
2-aceto-2-hydroxybutanoate synthase (No2) | pmet_r_0016 [mitochondrion] + 2.2957e-06 prot_A0A3F2Y878 [cytoplasm] -> (S)-2-acetyl-2-hydroxybutanoate [mitochondrion] + CO2 [mitochondrion] | several | - | A0A3F2Y878_DEKBR | -
3-isopropylmalate dehydrogenase (No1) | (2R,3S)-3-isopropylmalate + NAD + 6.9444e-06 prot_A0A3F2XX05 -> (2S)-2-isopropyl-3-oxosuccinate + H+ + NADH | cytoplasm | - | A0A3F2XX05_DEKBR | -
acetolactate synthase (arm) | H+ + 2 pyruvate -> pmet_r_0097 | mitochondrion | - | (A0A3F2XZB1_DEKBR and A0A3F2Y878_DEKBR) or A0A3F2Y878_DEKBR | -
acetolactate synthase (No1) | 4.5914e-06 prot_A0A3F2XZB1 [cytoplasm] + 4.5914e-06 prot_A0A3F2Y878 [cytoplasm] + pmet_r_0097 [mitochondrion] -> 2-acetyllactic acid [mitochondrion] + CO2 [mitochondrion] | several | - | A0A3F2XZB1_DEKBR and A0A3F2Y878_DEKBR | -
acetolactate synthase (No2) | 4.5914e-06 prot_A0A3F2Y878 [cytoplasm] + pmet_r_0097 [mitochondrion] -> 2-acetyllactic acid [mitochondrion] + CO2 [mitochondrion] | several | - | A0A3F2Y878_DEKBR | -

Genes: A0A3F2XZB1_DEKBR, A0A3F2Y878_DEKBR, A0A3F2XX05_DEKBR

Subsystem: C5-Branched dibasic acid metabolism